Organism: Musa acuminata
Source: MapMan bin assignment (PLAZA 5.0)

Stomatal closure signalling (2):
Ma09_g17760, Ma10_g02940

MapMan bin: External stimuli response > drought
Identifier: 26.5
Parent bin: External stimuli response
Child terms with annotated genes: External stimuli response > drought > stomatal closure signalling (2)
